Respiratory chain in Arcobacter lanthieri AF1440
Subsystem of EMBL GEMs Arcobacter lanthieri AF1440, a genome-scale metabolic model of Arcobacter lanthieri AF1440. It holds 3 reactions and 5 genes.
The model file names no subsystems; reactions are grouped by the subsystem or pathway that their identifiers have in BiGG, VMH, KEGG or MetaCyc, so a group may be only a fragment of its pathway.

- NADP+ + Reduced ferredoxin <-> H+ + NADPH + Oxidized ferredoxin in the cytosol. FRDO (EC 1.18.1.2), no gene assigned.
- 2 H+ [cytosol] + 2 Ferricytochrome c-553 [cytosol] + Menaquinol 6 [cytosol] -> 4 H+ [extracellular space] + Menaquinone 6 [cytosol] + 2 Ferrocytochrome c-553 [cytosol]. BC10 new, encoded by ALANTH_RS02835 and ALANTH_RS09870 and ALANTH_RS09875 and ALANTH_RS09865.
- H+ + NADPH + Menaquinone 6 -> NADP+ + Menaquinol 6 in the cytosol. NADPHQR, encoded by ALANTH_RS05355.